Organism: Spirodela polyrhiza
Source: MapMan bin assignment (MapMan store resource 545)

Genes assigned to this bin (1):
- spipo22g0037300

MapMan bin: Lipid metabolism > lipid trafficking > endoplasmic reticulum-plastid lipid transfer > TGD lipid importer complex > substrate binding component TGD2
Identifier: 5.7.3.2.2
Parent bin: Lipid metabolism > lipid trafficking > endoplasmic reticulum-plastid lipid transfer > TGD lipid importer complex
